Gut microbiome atlas model msp_1839: Starch and sucrose metabolism
Organism: unclassified Muribaculaceae (metagenomic species pangenome msp_1839)
17 reactions.
The model file names no subsystems; reactions are grouped by the subsystem or pathway that their identifiers have in BiGG, VMH, KEGG or MetaCyc, so a group may be only a fragment of its pathway.

1. beta-D-Glucoside glucohydrolase, EC 3.2.1.21
   H2O + CELB -> 2 beta-D-Glucose  (cytosol)

2. 1,4-beta-D-Glucan glucohydrolase, EC 3.2.1.74, 3.2.1.21
   H2O + CELB -> 2 D-Glucose  (cytosol)

3. Amylomaltase (maltotriose), EC 2.4.1.25
   Maltose + Amylotriose <-> D-Glucose + Maltotetraose  (cytosol)

4. Amylomaltase (maltotetraose), EC 2.4.1.25
   Maltose + Maltotetraose <-> D-Glucose + Maltopentaose  (cytosol)

5. Amylomaltase (maltopentaose), EC 2.4.1.25
   Maltose + Maltopentaose <-> D-Glucose + Maltohexaose  (cytosol)

6. UDP-D-glucuronate carboxy-lyase, EC 4.1.1.35
   H+ + UDPglucuronate <-> CO2 + UDP-xylose  (cytosol)

7. UDPglucuronate 4-epimerase, EC 5.1.3.6
   UDPglucuronate <-> UDPgalacturonate  (cytosol)

8. Sucrose 6-phosphate fructohydrolase, EC 3.2.1.26
   H2O + 6-Phosphosucrose -> D-glucose-6-phosphate + D-Fructose  (cytosol)

9. Dextrin 6-alpha-D-glucanohydrolase, EC 3.2.1.33
   H2O + Starch -> D-Glucose + Amylose  (cytosol)

10. 1,4-alpha-D-Glucan:orthophosphate alpha-D-glucosyltransferase, EC 2.4.1.1
   Phosphate + H+ + Starch <-> Glucose-1-phosphate + Amylose  (cytosol)

11. ATP:alpha-D-glucose-1-phosphate adenyltransferase, EC 2.7.7.27
   ATP + Glucose-1-phosphate <-> PPi + ADPglucose  (cytosol)

12. Cyclomaltodextrin dextrin-hydrolase (decyclizing), EC 3.2.1.54
   H2O + Cyclomaltodextrin -> Maltodextrin  (cytosol)

13. D-Glucoside glucohydrolase, EC 3.2.1.21
   H2O + D-Glucoside -> D-Glucose + ROH  (cytosol)

14. rxn11965, EC 2.7.1.69
   H+ + TRHL + Protein N-pros-phosphohistidine -> Trehalose 6-phosphate + Protein histidine  (cytosol)

15. 1,4-alpha-D-Glucan maltohydrolase, EC 3.2.1.2
   Starch -> 4 D-Glucose + Maltose  (cytosol)

16. alpha-D-Glucoside glucohydrolase, EC 3.2.1.20
   H2O + Maltose -> 2 D-Glucose  (cytosol)

17. Protein-N(pai)-phosphohistidine:sugar N(pai)-phosphotransferase, EC 2.7.1.69
   H+ + Maltose + Protein N-pros-phosphohistidine -> maltose-6-phosphate + Protein histidine  (cytosol)